beta-Lactam resistance - Bacillus selenitireducens
KEGG pathway bse01501
Organism: Bacillus selenitireducens (Prokaryotes > Bacteria > Bacilli > Salisediminibacterium)
The steps and any description are KEGG's general ones. This genome's genes are matched to them by orthology.
Class: Human Diseases > Drug resistance: antimicrobial

The beta-lactam antibiotics are the most widely used group of antibiotics, which exert their effect by interfering with the structural crosslinking of peptidoglycans in bacterial cell walls. Over the past decades, a rapid increase in the number of beta-lactam-resistant clinical isolates is observed. Bacterial resistance to beta-lactam antibiotics can be achieved by any of the following strategies: producing inactivating enzymes called beta-lactamases, altering the beta-lactam targets of penicillin-binding proteins (PBPs), reducing transport of beta-lactams into the periplasmic space via changes in porins, and using the mechanisms for exclusion of beta-lactams by way of efflux pumps. Resistance may result from intrinsic properties of organisms, through gene mutations, and through plasmid- and transposon-specified genes.

Interactions and regulation (reference wiring, genes placed by orthology)
- beta-Lactam antibiotics inhibits Bsel_2092 [mrcA], Bsel_1280 [pbp1b], Bsel_2480 [pbp2A] and Bsel_1489 [acrB]/Bsel_2618 [acrB].

Genes
- Bsel_0194: glycoside hydrolase family 3 domain protein [K01207; EC 3.2.1.52]
- Bsel_1489: acriflavin resistance protein [K18138]
- Bsel_2618: acriflavin resistance protein [K18138]
- Bsel_2092: penicillin-binding protein, 1A family [K05366; EC 2.4.99.28, 3.4.16.4]
- Bsel_1280: glycosyl transferase family 51 [K03693]
- Bsel_2480: penicillin-binding protein, 1A family [K12555; EC 2.4.99.28, 3.4.16.4]
